Mycolic acid biosynthesis - Tichowtungia aerotolerans
KEGG pathway taer00074
Organism: Tichowtungia aerotolerans (Prokaryotes > Bacteria > Kiritimatiellota > Tichowtungia)
Projected from a reference pathway through KEGG orthologs, so not all of it need apply to this organism.
Class: Metabolism > Lipid metabolism

Reactions
* Malonyl-CoA + Acyl-carrier protein => Malonyl-[acyl-carrier protein]. Malonyl-CoA + Acyl-carrier protein <=> CoA + Malonyl-[acyl-carrier protein] (R01626, EC 2.3.1.39). Catalysed by [acyl-carrier-protein] S-malonyltransferase: fabD (GT409_09010).
* Long-chain trans-2-enoyl-[acyl-carrier protein] => Long-chain acyl-[acyl-carrier protein]. Long-chain acyl-[acyl-carrier protein] + NAD+ <=> Long-chain trans-2-enoyl-[acyl-carrier protein] + NADH + H+ (R13261, EC 1.3.1.118). Catalysed by meromycolic acid enoyl-[acyl-carrier protein] reductase: GT409_01570.
* Very-long-chain trans-2-enoyl-[acyl-carrier protein] => Very-long-chain acyl-[acyl-carrier protein]. Very-long-chain acyl-[acyl-carrier protein] + NAD+ <=> Very-long-chain trans-2-enoyl-[acyl-carrier protein] + NADH + H+ (R13265, EC 1.3.1.118). Catalysed by meromycolic acid enoyl-[acyl-carrier protein] reductase: GT409_01570.
* Ultra-long-chain mono-unsaturated trans-2-enoyl-[acyl-carrier protein] => Ultra-long-chain mono-unsaturated acyl-[acyl-carrier protein]. Ultra-long-chain mono-unsaturated acyl-[acyl-carrier protein] + NAD+ <=> Ultra-long-chain mono-unsaturated trans-2-enoyl-[acyl-carrier protein] + NADH + H+ (R13269, EC 1.3.1.118). Catalysed by meromycolic acid enoyl-[acyl-carrier protein] reductase: GT409_01570.
* Ultra-long-chain di-unsaturated trans-2-enoyl-[acyl-carrier protein] => Ultra-long-chain di-unsaturated acyl-[acyl-carrier protein]. Ultra-long-chain di-unsaturated acyl-[acyl-carrier protein] + NAD+ <=> Ultra-long-chain di-unsaturated trans-2-enoyl-[acyl-carrier protein] + NADH + H+ (R13273, EC 1.3.1.118). Catalysed by meromycolic acid enoyl-[acyl-carrier protein] reductase: GT409_01570.

Other genes on the map
* acpP (GT409_01205): acyl carrier protein [K02078]
